CTP biosynthesis via de novo pathway in Dissulfurirhabdus thermomarina

Class: Pyrimidine metabolism. Proteins placed by automatic annotation (unreviewed entries).

Sub-pathway: UDP from UMP (UMPK route)
Step 1 of 1: UMP kinase (EC 2.7.4.22). Genes: pyrH (G3N55_09785, A0A6N9TPN4)
  UMP + ATP = UDP + ADP [RHEA:24400]

Sub-pathway: CTP from UDP
Step 2 of 2: CTP synthase (glutamine hydrolyzing) (EC 6.3.4.2). Genes: pyrG (G3N55_02500, A0A6N9TNQ3)
  UTP + L-glutamine + ATP + H2O = CTP + L-glutamate + ADP + phosphate + 2 H(+) [RHEA:26426]
  L-glutamine + H2O = L-glutamate + NH4(+) [RHEA:15889]
  UTP + NH4(+) + ATP = CTP + ADP + phosphate + 2 H(+) [RHEA:16597]
